DNA replication - Microtus oregoni (creeping vole)
KEGG pathway morg03030
Organism: Microtus oregoni (creeping vole) (Eukaryotes > Animals > Mammals > Rodents)
The steps and any description are KEGG's general ones. This genome's genes are matched to them by orthology.
Class: Genetic Information Processing > Replication and repair

Genes
  Mcm7 (121446392): DNA replication licensing factor MCM7 [K02210; EC 5.6.2.3]
  Mcm4 (121464935): DNA replication licensing factor MCM4 [K02212; EC 5.6.2.3]
  Pola1 (121438995): DNA polymerase alpha subunit A [K02320; EC 2.7.7.7]
  121445485: DNA polymerase alpha subunit A [K02320; EC 2.7.7.7]
  Pola2 (121454317): DNA polymerase alpha subunit B [K02321]
  Pole (121445987): DNA polymerase epsilon subunit 1 [K02324; EC 2.7.7.7]
  Pole2 (121452359): DNA polymerase epsilon subunit 2 [K02325; EC 2.7.7.7]
  Pole3 (121433869): DNA polymerase epsilon subunit 3 [K02326; EC 2.7.7.7]
  Pold1 (121447329): DNA polymerase delta subunit 1 [K02327; EC 2.7.7.7]
  Pold2 (121459667): DNA polymerase delta subunit 2 [K02328]
  Mcm2 (121435909): DNA replication licensing factor MCM2 [K02540; EC 5.6.2.3]
  Mcm3 (121450633): DNA replication licensing factor MCM3 [K02541; EC 5.6.2.3]
  Mcm6 (121446116): DNA replication licensing factor MCM6 [K02542; EC 5.6.2.3]
  Prim1 (121461774): DNA primase small subunit [K02684; EC 2.7.7.102]
  Prim2 (121450781): DNA primase large subunit [K02685]
  Ssbp1 (121435475): single-strand DNA-binding protein [K03111]
  Rnaseh1 (121432368): ribonuclease HI [K03469; EC 3.1.26.4]
  121453539: DNA polymerase delta subunit 3 isoform X1 [K03504]
  121458951: DNA polymerase delta subunit 3-like isoform X1 [K03504]
  Pold4 (121454570): DNA polymerase delta subunit 4 [K03505]
  Pole4 (121438301): DNA polymerase epsilon subunit 4 [K03506; EC 2.7.7.7]
  Fen1 (121454671): flap endonuclease 1 [K04799; EC 3.1.-.-]
  Pcna (121460225): proliferating cell nuclear antigen [K04802]
  Rpa1 (121457004): replication protein A 70 kDa DNA-binding subunit [K07466]
  Rpa2 (121448389): replication factor A2 [K10739]
  Rpa3 (121463299): replication factor A3 [K10740]
  121436631: replication factor A4 [K10741]
  Dna2 (121450612): DNA replication ATP-dependent helicase/nuclease Dna2 [K10742; EC 5.6.2.3, 3.1.-.-]
  Rnaseh2a (121447587): ribonuclease H2 subunit A [K10743; EC 3.1.26.4]
  Rnaseh2b (121459871): ribonuclease H2 subunit B [K10744]
  Rnaseh2c (121454554): ribonuclease H2 subunit C [K10745]
  Lig1 (121449379): DNA ligase 1 isoform X1 [K10747; EC 6.5.1.1, 6.5.1.6, 6.5.1.7]
  Rfc1 (121460775): replication factor C subunit 1 [K10754]
  Rfc2 (121446112): replication factor C subunit 2/4 [K10755]
  Rfc4 (121464884): replication factor C subunit 2/4 [K10755]
  Rfc5 (121445932): replication factor C subunit 5 [K10756]
